Organism: Psilocybe cyanescens. Proteins placed by automatic annotation (unreviewed entries).

Sub-pathway: D-glyceraldehyde 3-phosphate and glycerone phosphate from D-glucose
Step 1 of 4: hexokinase (EC 2.7.1.1). Genes: CVT25_004867 (A0A409XMS5)
  a D-hexose + ATP = a D-hexose 6-phosphate + ADP + H(+) [RHEA:22740]
  D-fructose + ATP = D-fructose 6-phosphate + ADP + H(+) [RHEA:16125]
Step 2 of 4: glucose-6-phosphate isomerase (EC 5.3.1.9). Genes: pgi (CVT25_011708, A0A409WIC5)
  alpha-D-glucose 6-phosphate = beta-D-fructose 6-phosphate [RHEA:11816]
Step 3 of 4: 6-phosphofructokinase (EC 2.7.1.11). Genes: CVT25_006029 (A0A409VMN1)
  beta-D-fructose 6-phosphate + ATP = beta-D-fructose 1,6-bisphosphate + ADP + H(+) [RHEA:16109]
Step 4 of 4: fructose-bisphosphate aldolase (EC 4.1.2.13). Genes: CVT25_015332 (A0A409WH28), CVT25_009284 (A0A409WW95), CVT25_012397 (A0A409X7L6)
  beta-D-fructose 1,6-bisphosphate = D-glyceraldehyde 3-phosphate + dihydroxyacetone phosphate [RHEA:14729]

Sub-pathway: D-glyceraldehyde 3-phosphate from glycerone phosphate
Step 1 of 1: triose-phosphate isomerase (EC 5.3.1.1). Genes: CVT25_013290 (A0A409VXG3)
  D-glyceraldehyde 3-phosphate = dihydroxyacetone phosphate [RHEA:18585]

Sub-pathway: pyruvate from D-glyceraldehyde 3-phosphate
Step 1 of 5: glyceraldehyde-3-phosphate dehydrogenase (phosphorylating) (EC 1.2.1.12); glyceraldehyde-3-phosphate dehydrogenase (NAD(P)(+)) (phosphorylating) (EC 1.2.1.59). Genes: CVT25_004765 (A0A409VXE3), CVT25_000648 (A0A409W8P4)
  D-glyceraldehyde 3-phosphate + phosphate + NAD(+) = (2R)-3-phospho-glyceroyl phosphate + NADH + H(+) [RHEA:10300]
Step 3 of 5: phosphoglycerate mutase (2,3-diphosphoglycerate-dependent) (EC 5.4.2.11); phosphoglycerate mutase (2,3-diphosphoglycerate-independent) (EC 5.4.2.12). Genes: CVT25_001831 (A0A409WQE8)
  (2R)-2-phosphoglycerate = (2R)-3-phosphoglycerate [RHEA:15901]
Step 4 of 5: phosphopyruvate hydratase (EC 4.2.1.11). Genes: CVT25_009781 (A0A409X840)
  (2R)-2-phosphoglycerate = phosphoenolpyruvate + H2O [RHEA:10164]
Step 5 of 5: pyruvate kinase (EC 2.7.1.40). Genes: CVT25_013987 (A0A409XPM8)
  pyruvate + ATP = phosphoenolpyruvate + ADP + H(+) [RHEA:18157]

Not placed at a step:
Other members. Genes: CVT25_010874 (A0A409WFK9), CVT25_015060 (A0A409WS26), CVT25_004260 (A0A409WXI0)

Pathway: glycolysis (carbohydrate degradation) in Psilocybe cyanescens.
